A KEGG organism pathway
Organism: Methylobacillus flagellatus (Prokaryotes > Bacteria > Betaproteobacteria > Methylobacillus)
The steps and any description are KEGG's general ones. This genome's genes are matched to them by orthology.

## Reaction sequence 1 (genes listed for only part of it)
1) D-Glyceraldehyde 3-phosphate + Pyruvate <=> 1-Deoxy-D-xylulose 5-phosphate. Pyruvate + D-Glyceraldehyde 3-phosphate <=> 1-Deoxy-D-xylulose 5-phosphate + CO2 (R05636, EC 2.2.1.7). Catalysed by 1-deoxy-D-xylulose-5-phosphate synthase: Mfla_2133.
2) 1-Deoxy-D-xylulose 5-phosphate => 2-C-Methyl-D-erythritol 4-phosphate. 2-C-Methyl-D-erythritol 4-phosphate + NADP+ <=> 1-Deoxy-D-xylulose 5-phosphate + NADPH + H+ (R05688, EC 1.1.1.267). Catalysed by 1-deoxy-D-xylulose-5-phosphate reductoisomerase: Mfla_1524.
3) 2-C-Methyl-D-erythritol 4-phosphate => 4-(Cytidine 5'-diphospho)-2-C-methyl-D-erythritol. 2-C-Methyl-D-erythritol 4-phosphate + CTP <=> 4-(Cytidine 5'-diphospho)-2-C-methyl-D-erythritol + Diphosphate (R05633, EC 2.7.7.60). Catalysed by 2-C-methyl-D-erythritol 4-phosphate cytidylyltransferase: Mfla_1116.
4) 4-(Cytidine 5'-diphospho)-2-C-methyl-D-erythritol => 2-Phospho-4-(cytidine 5'-diphospho)-2-C-methyl-D-erythritol. 4-(Cytidine 5'-diphospho)-2-C-methyl-D-erythritol + ATP <=> 2-Phospho-4-(cytidine 5'-diphospho)-2-C-methyl-D-erythritol + ADP (R05634, EC 2.7.1.148). Catalysed by 4-diphosphocytidyl-2-C-methyl-D-erythritol kinase: Mfla_0679.
5) 2-Phospho-4-(cytidine 5'-diphospho)-2-C-methyl-D-erythritol => 2-C-Methyl-D-erythritol 2,4-cyclodiphosphate. 2-Phospho-4-(cytidine 5'-diphospho)-2-C-methyl-D-erythritol <=> 2-C-Methyl-D-erythritol 2,4-cyclodiphosphate + CMP (R05637, EC 4.6.1.12). Catalysed by 2-C-methyl-D-erythritol 2,4-cyclodiphosphate synthase: Mfla_1117.
6) 2-C-Methyl-D-erythritol 2,4-cyclodiphosphate => 1-Hydroxy-2-methyl-2-butenyl 4-diphosphate. 2-C-Methyl-D-erythritol 2,4-cyclodiphosphate + 2 Reduced ferredoxin <=> 1-Hydroxy-2-methyl-2-butenyl 4-diphosphate + H2O + 2 Oxidized ferredoxin (R08689, EC 1.17.7.1). Catalysed by (E)-4-hydroxy-3-methylbut-2-enyl-diphosphate synthase: Mfla_1620. Alternatively: 1-Hydroxy-2-methyl-2-butenyl 4-diphosphate + H2O + Oxidized flavodoxin <=> 2-C-Methyl-D-erythritol 2,4-cyclodiphosphate + Reduced flavodoxin (R10859, EC 1.17.7.3). Catalysed by (E)-4-hydroxy-3-methylbut-2-enyl-diphosphate synthase: Mfla_1620.
7) 1-Hydroxy-2-methyl-2-butenyl 4-diphosphate => Isopentenyl diphosphate. 1-Hydroxy-2-methyl-2-butenyl 4-diphosphate + 2 Reduced ferredoxin + 2 H+ <=> Isopentenyl diphosphate + 2 Oxidized ferredoxin + H2O (R05884, EC 1.17.7.4). Catalysed by 4-hydroxy-3-methylbut-2-en-1-yl diphosphate reductase: Mfla_2431.
8) Isopentenyl diphosphate <=> Dimethylallyl diphosphate. Reaction R01123. No gene is listed for this step.

## Reaction sequence 2 (genes listed for only part of it)
1) Dimethylallyl diphosphate + Isopentenyl diphosphate => Geranyl diphosphate. Dimethylallyl diphosphate + Isopentenyl diphosphate <=> Diphosphate + Geranyl diphosphate (R01658, EC 2.5.1.1). Catalysed by farnesyl diphosphate synthase: Mfla_2132.
2) Geranyl diphosphate + Isopentenyl diphosphate => trans,trans-Farnesyl diphosphate. Geranyl diphosphate + Isopentenyl diphosphate <=> Diphosphate + trans,trans-Farnesyl diphosphate (R02003, EC 2.5.1.10). Catalysed by farnesyl diphosphate synthase: Mfla_2132.
3) trans,trans-Farnesyl diphosphate + Isopentenyl diphosphate => Geranylgeranyl diphosphate. Reaction R02061. No gene is listed for this step.

## Further reactions
  1-Hydroxy-2-methyl-2-butenyl 4-diphosphate => Dimethylallyl diphosphate. Dimethylallyl diphosphate + 2 Oxidized ferredoxin + H2O <=> 1-Hydroxy-2-methyl-2-butenyl 4-diphosphate + 2 Reduced ferredoxin + 2 H+ (R08210, EC 1.17.7.4). Catalysed by 4-hydroxy-3-methylbut-2-en-1-yl diphosphate reductase: Mfla_2431.
  trans,trans-Farnesyl diphosphate => di-trans,poly-cis-Undecaprenyl diphosphate. trans,trans-Farnesyl diphosphate + 8 Isopentenyl diphosphate <=> di-trans,poly-cis-Undecaprenyl diphosphate + 8 Diphosphate (R06447, EC 2.5.1.31). Catalysed by undecaprenyl diphosphate synthase: Mfla_1526.
  trans,trans-Farnesyl diphosphate => all-trans-Octaprenyl diphosphate. trans,trans-Farnesyl diphosphate + 5 Isopentenyl diphosphate <=> all-trans-Octaprenyl diphosphate + 5 Diphosphate (R09248, EC 2.5.1.90). Catalysed by octaprenyl-diphosphate synthase: Mfla_2220.
  S-Farnesyl protein => Protein C-terminal S-farnesyl-L-cysteine. S-Farnesyl protein + H2O <=> Protein C-terminal S-farnesyl-L-cysteine + Peptide (R09845, EC 3.4.24.84). Catalysed by STE24 endopeptidase: Mfla_1474.

Name of this pathway: Terpenoid backbone biosynthesis - Methylobacillus flagellatus
KEGG pathway mfa00900
Class: Metabolism > Metabolism of terpenoids and polyketides
